Organism: Planococcus maitriensis. Proteins placed by automatic annotation (unreviewed entries).

Sub-pathway: malonyl-CoA from acetyl-CoA
Step 1 of 1: biotin carboxylase (EC 6.3.4.14). Genes: accC (DP119_07175, A0A365K726)
  N(6)-biotinyl-L-lysyl-[protein] + hydrogencarbonate + ATP = N(6)-carboxybiotinyl-L-lysyl-[protein] + ADP + phosphate + H(+) [RHEA:13501]
Step 1 of 1: acetyl-CoA carboxytransferase (EC 2.1.3.15). Genes: accD (DP119_14485, A0A365K0Z6), accA (DP119_14490, A0A365K100)
  N(6)-carboxybiotinyl-L-lysyl-[protein] + acetyl-CoA = N(6)-biotinyl-L-lysyl-[protein] + malonyl-CoA [RHEA:54728]

Pathway: malonyl-CoA biosynthesis (lipid metabolism) in Planococcus maitriensis.
